Organism: Mus musculus
Source: Rat Genome Database disease ontology annotations
Evidence codes: ISO sequence orthology

Genes annotated directly (5):
- Birc5 (baculoviral IAP repeat-containing 5): ISO PMID:18426652
- C3 (complement component 3): disease progression, ISO PMID:9741227
- Cfb (complement factor B): disease progression, ISO PMID:9741227
- Tert (telomerase reverse transcriptase): ISO PMID:18426652
- Tet2 (tet methylcytosine dioxygenase 2): disease progression, ISO PMID:25200248

Disease: Refractory Anemia with Excess of Blasts
Chronic refractory anemia with granulocytopenia, and/or thrombocytopenia. Myeloblasts and progranulocytes constitute 5 to 40 percent of the nucleated marrow cells.
Identifier: DOID:9005969
Synonyms: RAEB; RAEM; Smoldering Leukemia; Smoldering Leukemias; Smouldering Leukemia
Parent terms: is a Refractory Anemia
